One subsystem of AGORA2 Vibrio shilonii AK1, a genome-scale metabolic model of Vibrio shilonii AK1, version 2.01: 21 reactions and 19 genes.

- FADH2 + Ubiquinone-8 <=> FAD + Ubiquinol-8 in the cytosol. succinate dehyrdogenase (EC 1.3.99.1), encoded by ((Vibrio_shilonii_AK1__.RAST.CDS.1416 or Vibrio_shilonii_AK1__.RAST.CDS.331) and (Vibrio_shilonii_AK1__.RAST.CDS.330 or Vibrio_shilonii_AK1__.RAST.CDS.1417)) or Vibrio_shilonii_AK1__.RAST.CDS.1414 or Vibrio_shilonii_AK1__.RAST.CDS.1415.
- 3-Carboxy-1-hydroxypropyl-ThPP + lipoamide <=> S-Succinyldihydrolipoamide + Thiamine diphosphate in the cytosol. 3-Carboxy-1-hydroxypropyl-ThPP:lipoamide (EC 1.2.4.2), encoded by Vibrio_shilonii_AK1__.RAST.CDS.1418.
- 2-Oxoglutarate + H+ + Thiamine diphosphate => 3-Carboxy-1-hydroxypropyl-ThPP + CO2 in the cytosol. 2-oxoglutarate dehydrogenase (EC 1.2.4.2), encoded by Vibrio_shilonii_AK1__.RAST.CDS.1418.
- Citrate <=> Isocitrate in the cytosol. Aconitase (EC 4.2.1.3), no gene assigned.
- cis-Aconitate + H2O <=> Isocitrate in the cytosol. aconitase (half-reaction B, Isocitrate hydro-lyase) (EC 4.2.1.3), encoded by Vibrio_shilonii_AK1__.RAST.CDS.2404 or (unknown gene and Vibrio_shilonii_AK1__.RAST.CDS.2404).
- Isocitrate + NADP+ => 2-Oxoglutarate + CO2 + NADPH in the cytosol. Isocitrate Dehydrogenase (NADP) (EC 1.1.1.42), no gene assigned.
- Isocitrate => glyoxylate + Succinate in the cytosol. Isocitrate lyase (EC 4.1.3.1), encoded by Vibrio_shilonii_AK1__.RAST.CDS.4066.
- FAD + Succinate <=> FADH2 + Fumarate in the cytosol. succinate dehydrogenase (EC 1.3.5.2), encoded by Vibrio_shilonii_AK1__.RAST.CDS.1414 or Vibrio_shilonii_AK1__.RAST.CDS.1415 or ((Vibrio_shilonii_AK1__.RAST.CDS.330 or Vibrio_shilonii_AK1__.RAST.CDS.1417) and (Vibrio_shilonii_AK1__.RAST.CDS.1416 or Vibrio_shilonii_AK1__.RAST.CDS.331) and unknown gene) or Vibrio_shilonii_AK1__.RAST.CDS.328 or Vibrio_shilonii_AK1__.RAST.CDS.5280 or Vibrio_shilonii_AK1__.RAST.CDS.329.
- Fumarate + Menaquinol 8 => Menaquinone 8 + Succinate in the cytosol. fumarate reductase (EC 1.3.99.1), encoded by (Vibrio_shilonii_AK1__.RAST.CDS.331 or Vibrio_shilonii_AK1__.RAST.CDS.1416) or (Vibrio_shilonii_AK1__.RAST.CDS.1414 and Vibrio_shilonii_AK1__.RAST.CDS.328 and Vibrio_shilonii_AK1__.RAST.CDS.5280 and unknown gene and Vibrio_shilonii_AK1__.RAST.CDS.329 and Vibrio_shilonii_AK1__.RAST.CDS.1415) or ((Vibrio_shilonii_AK1__.RAST.CDS.330 or Vibrio_shilonii_AK1__.RAST.CDS.1417) and (Vibrio_shilonii_AK1__.RAST.CDS.331 or Vibrio_shilonii_AK1__.RAST.CDS.1416)).
- Ubiquinone-8 + Succinate => Fumarate + Ubiquinol-8 in the cytosol. succinate dehydrogenase (irreversible) (EC 1.3.5.2), encoded by (Vibrio_shilonii_AK1__.RAST.CDS.331 or Vibrio_shilonii_AK1__.RAST.CDS.1416) or (Vibrio_shilonii_AK1__.RAST.CDS.329 and Vibrio_shilonii_AK1__.RAST.CDS.1415 and unknown gene and Vibrio_shilonii_AK1__.RAST.CDS.5280 and Vibrio_shilonii_AK1__.RAST.CDS.328 and Vibrio_shilonii_AK1__.RAST.CDS.1414) or ((Vibrio_shilonii_AK1__.RAST.CDS.1416 or Vibrio_shilonii_AK1__.RAST.CDS.331) and (Vibrio_shilonii_AK1__.RAST.CDS.1417 or Vibrio_shilonii_AK1__.RAST.CDS.330)).
- 2-Demethylmenaquinol 8 + Fumarate => 2-Demethylmenaquinone 8 + Succinate in the cytosol. fumarate reductase (EC 1.3.99.1), encoded by (Vibrio_shilonii_AK1__.RAST.CDS.331 or Vibrio_shilonii_AK1__.RAST.CDS.1416) or (Vibrio_shilonii_AK1__.RAST.CDS.1414 and Vibrio_shilonii_AK1__.RAST.CDS.328 and Vibrio_shilonii_AK1__.RAST.CDS.5280 and unknown gene and Vibrio_shilonii_AK1__.RAST.CDS.329 and Vibrio_shilonii_AK1__.RAST.CDS.1415) or ((Vibrio_shilonii_AK1__.RAST.CDS.1416 or Vibrio_shilonii_AK1__.RAST.CDS.331) and (Vibrio_shilonii_AK1__.RAST.CDS.1417 or Vibrio_shilonii_AK1__.RAST.CDS.330)).
- ATP + CoA + Succinate <=> ADP + phosphate + Succinyl-CoA in the cytosol. succinyl-CoA synthetase (ADP-forming) (EC 6.2.1.5), encoded by Vibrio_shilonii_AK1__.RAST.CDS.1421 and Vibrio_shilonii_AK1__.RAST.CDS.1420.
- dihydrolipoamide + Succinyl-CoA => S-Succinyldihydrolipoamide + CoA in the cytosol. succinyl-CoA:enzyme N6-(dihydrolipoyl)lysine S-succinyltransferase, irreversible, encoded by Vibrio_shilonii_AK1__.RAST.CDS.1419.
- Fumarate + Ubiquinol-8 => Ubiquinone-8 + Succinate in the cytosol. fumarate reductase (EC 1.3.99.1), no gene assigned.
- Fumarate + H2O <=> L-malate in the cytosol. Fumarase (EC 4.2.1.2), encoded by Vibrio_shilonii_AK1__.RAST.CDS.1736.
- L-malate + NAD+ <=> H+ + NADH + Oxaloacetate in the cytosol. Malate Dehydrogenase (EC 1.1.1.299, 1.1.1.37), no gene assigned.
- Acetyl-CoA + H2O + Oxaloacetate => Citrate + CoA + H+ in the cytosol. citrate synthase (EC 2.3.3.1, 2.3.3.16, 2.3.3.3), no gene assigned.
- Citrate <=> cis-Aconitate + H2O in the cytosol. aconitase (half-reaction A, Citrate hydro-lyase) (EC 4.2.1.3), encoded by Vibrio_shilonii_AK1__.RAST.CDS.2404 or (unknown gene and Vibrio_shilonii_AK1__.RAST.CDS.2404).
- Citrate + CoA + H+ <=> Acetyl-CoA + H2O + Oxaloacetate in the cytosol. Oxaloacetate synthase, reversible (EC 2.3.3.1, 2.3.3.3, 4.1.3.7), encoded by Vibrio_shilonii_AK1__.RAST.CDS.1413.
- ATP + Oxaloacetate => ADP + CO2 + Phosphoenolpyruvate in the cytosol. phosphoenolpyruvate carboxykinase (EC 4.1.1.49), encoded by Vibrio_shilonii_AK1__.RAST.CDS.1883.
- L-malate + NAD+ => CO2 + NADH + Pyruvate in the cytosol. malic enzyme (NAD) (EC 1.1.1.38), encoded by Vibrio_shilonii_AK1__.RAST.CDS.3702.

Genes: Vibrio_shilonii_AK1__.RAST.CDS.1418, Vibrio_shilonii_AK1__.RAST.CDS.2404, Vibrio_shilonii_AK1__.RAST.CDS.331, Vibrio_shilonii_AK1__.RAST.CDS.1416, Vibrio_shilonii_AK1__.RAST.CDS.1414, Vibrio_shilonii_AK1__.RAST.CDS.328, Vibrio_shilonii_AK1__.RAST.CDS.5280, Vibrio_shilonii_AK1__.RAST.CDS.329, Vibrio_shilonii_AK1__.RAST.CDS.1415, Vibrio_shilonii_AK1__.RAST.CDS.330, Vibrio_shilonii_AK1__.RAST.CDS.1417, Vibrio_shilonii_AK1__.RAST.CDS.1736, Vibrio_shilonii_AK1__.RAST.CDS.4066, Vibrio_shilonii_AK1__.RAST.CDS.3702, Vibrio_shilonii_AK1__.RAST.CDS.1413, Vibrio_shilonii_AK1__.RAST.CDS.1883, Vibrio_shilonii_AK1__.RAST.CDS.1421, Vibrio_shilonii_AK1__.RAST.CDS.1420, Vibrio_shilonii_AK1__.RAST.CDS.1419

Subsystem: Citric acid cycle